A KEGG organism pathway
Organism: Bubalus kerabau (carabao) (Eukaryotes > Animals > Mammals > Artiodactyla)
Genes are placed on KEGG's reference pathway by orthology. The organism may not use every step.
Only part of this genome's gene assignments is listed here.

Interactions and regulation (reference wiring, genes placed by orthology):
  129650163 [GNAQ] activates PLCB2 group (PLCB2, PLCB1, PLCB4, PLCB3).
  PLCB2 group activates Diacylglycerol and D-myo-Inositol 1,4,5-trisphosphate.
  D-myo-Inositol 1,4,5-trisphosphate activates ITPR1/ITPR2.
  Diacylglycerol activates PRKCA/PRKCB/PRKCG.
  PRKCA/PRKCB/PRKCG activates PAX8 and CREB1 group (CREB1, ATF2, ATF4, CREB3L1, CREB3L3, CREB3, CREB3L4, CREB3L2, CREB5, ATF6B, 129630924 [ATF4]).
  CREB1 group induces expression of TG.
  PAX8 induces expression of TG.
  ADCY1 group (ADCY1, ADCY2, ADCY3, ADCY4, ADCY5, ADCY6, ADCY7, ADCY8, ADCY9) activates 3',5'-Cyclic AMP.
  3',5'-Cyclic AMP activates PRKACA/PRKACB.
  PRKACA/PRKACB activates PAX8 and CREB1 group.
  129651328 [ASGR1] binds TG.
  DUOXA2 activates DUOX1/DUOX2.
  3-Iodo-L-tyrosine binds TG.
  3,5-Diiodo-L-tyrosine binds TG.
  Triiodothyronine binds TG.
  Thyroxine binds TG.
  LRP2 binds TG.

Genes:
  GSR (129643070): glutathione reductase (NADPH) [K00383; EC 1.8.1.7]
  TPO (129651803): thyroid peroxidase [K00431; EC 1.11.1.8]
  GPX2 (129621673): glutathione peroxidase [K00432; EC 1.11.1.9]
  GPX8 (129632786): glutathione peroxidase [K00432; EC 1.11.1.9]
  GPX1 (129635363): glutathione peroxidase [K00432; EC 1.11.1.9]
  GPX3 (129635750): glutathione peroxidase [K00432; EC 1.11.1.9]
  GPX6 (129645648): glutathione peroxidase [K00432; EC 1.11.1.9]
  129645649: glutathione peroxidase [K00432; EC 1.11.1.9]
  FXYD2 (129628748): sodium/potassium-transporting ATPase subunit gamma (FXYD domain-containing ion transport regulator 2) [K01538]
  ATP1B4 (129638563): sodium/potassium-transporting ATPase subunit beta [K01540]
  ATP1B3 (129644099): sodium/potassium-transporting ATPase subunit beta [K01540]
  ATP1B2 (129651323): sodium/potassium-transporting ATPase subunit beta [K01540]
  ATP1B1 (129652991): sodium/potassium-transporting ATPase subunit beta [K01540]
  PRKCA (129648527): classical protein kinase C alpha type [K02677; EC 2.7.11.13]
  PRKACA (129624783): protein kinase A [K04345; EC 2.7.11.11]
  PRKACB (129655220): protein kinase A [K04345; EC 2.7.11.11]
  129630924: cyclic AMP-dependent transcription factor ATF-4 [K04374]
  ATF4 (129642326): cyclic AMP-dependent transcription factor ATF-4 [K04374]
  ATF2 (129646261): cyclic AMP-dependent transcription factor ATF-2 [K04450]
  129650163: guanine nucleotide-binding protein G(q) subunit alpha [K04634]
  ITPR1 (129634755): inositol 1,4,5-triphosphate receptor type 1 [K04958]
  ITPR2 (129646366): inositol 1,4,5-triphosphate receptor type 2 [K04959]
  TSHB (129656089): thyrotropin subunit beta [K05251]
  PLCB2 (129621219): phosphatidylinositol phospholipase C, beta [K05858; EC 3.1.4.11]
  PLCB1 (129625261): phosphatidylinositol phospholipase C, beta [K05858; EC 3.1.4.11]
  PLCB4 (129625265): phosphatidylinositol phospholipase C, beta [K05858; EC 3.1.4.11]
  PLCB3 (129652380): phosphatidylinositol phospholipase C, beta [K05858; EC 3.1.4.11]
  CREB1 (129646699): cyclic AMP-responsive element-binding protein 1 [K05870]
  LRP2 (129646327): low density lipoprotein-related protein 2 [K06233]
  ADCY1 (129659379): adenylate cyclase 1 [K08041; EC 4.6.1.1]
  ADCY2 (129633165): adenylate cyclase 2 [K08042; EC 4.6.1.1]
  ADCY3 (129623391): adenylate cyclase 3 [K08043; EC 4.6.1.1]
  ADCY4 (129621022): adenylate cyclase 4 [K08044; EC 4.6.1.1]
  ADCY5 (129643624): adenylate cyclase 5 [K08045; EC 4.6.1.1]
  ADCY6 (129653060): adenylate cyclase 6 [K08046; EC 4.6.1.1]
  ADCY7 (129632329): adenylate cyclase 7 [K08047; EC 4.6.1.1]
  ADCY8 (129626579): adenylate cyclase 8 [K08048; EC 4.6.1.1]
  ADCY9 (129638001): adenylate cyclase 9 [K08049; EC 4.6.1.1]
  CGA (129619414): glycoprotein hormones alpha chain [K08522]
  CREB5 (129659281): cyclic AMP-responsive element-binding protein 5 [K09047]
  CREB3L1 (129627625): cyclic AMP-responsive element-binding protein 3 [K09048]
  CREB3L3 (129642077): cyclic AMP-responsive element-binding protein 3 [K09048]
  CREB3 (129650223): cyclic AMP-responsive element-binding protein 3 [K09048]
  CREB3L4 (129654705): cyclic AMP-responsive element-binding protein 3 [K09048]
  CREB3L2 (129659554): cyclic AMP-responsive element-binding protein 3 [K09048]
  ATF6B (129645770): cyclic AMP-dependent transcription factor ATF-6 beta [K09049]
  PAX8 (129623807): paired box protein 8 [K09293]
  FOXE1 (129650290): forkhead box protein E [K09398]
  FOXE3 (129655484): forkhead box protein E [K09398]
  HSP90B1 (129648563): heat shock protein 90kDa beta [K09487]
  HSPA5 (129623547): endoplasmic reticulum chaperone BiP [K09490; EC 5.6.1.10]
  PDIA4 (129659644): protein disulfide-isomerase A4 [K09582; EC 5.3.4.1]
  129651328: asialoglycoprotein receptor 1 [K10063]
  TG (129626571): thyroglobulin [K10809]
  DUOX1 (129620612): dual oxidase [K13411; EC 1.6.3.1, 1.11.1.-]
  DUOX2 (129622116): dual oxidase [K13411; EC 1.6.3.1, 1.11.1.-]
  SLC26A4 (129659140): solute carrier family 26 (sodium-independent chloride/iodide transporter), member 4 [K14702]
  IYD (129620147): iodotyrosine deiodinase [K17231; EC 1.21.1.1]
  DUOXA2 (129620613): dual oxidase maturation factor 2 [K17232]
  PRKCB (129637479): classical protein kinase C beta type [K19662; EC 2.7.11.13]
  PRKCG (129630740): classical protein kinase C gamma type [K19663; EC 2.7.11.13]
  TTR (129636164): transthyretin [K20731]

Name of this pathway: Thyroid hormone synthesis - Bubalus kerabau (carabao)
KEGG pathway bke04918
Class: Organismal Systems > Endocrine system
